Organism: Candidatus Protofrankia californiensis. Proteins placed by automatic annotation (unreviewed entries).

Sub-pathway: CO(2) and NH(3) from urea (urease route)
Step 1 of 1: urease (EC 3.5.1.5). Genes: ureC (FDG2_1787, A0A1C3NWA9), ureA (FDG2_1788, A0A1C3NWC0)
  urea + 2 H2O + H(+) = hydrogencarbonate + 2 NH4(+) [RHEA:20557]

Pathway: urea degradation (nitrogen metabolism) in Candidatus Protofrankia californiensis.
